# RNA processing > pre-RNA splicing > U2-type-intron-specific major spliceosome > U1/U2/U4/U5-associated Sm accessory ribonucleoprotein complex > component Sm-D1

Organism: Zea mays
Source: MapMan bin assignment (MapMan store resource 537)

Genes assigned to this bin (2):
- LOC100281963 (small nuclear ribonucleoprotein Sm D1)
- LOC100286216 (small nuclear ribonucleoprotein Sm D1)

Identifier: 16.1.1.6.2
Parent bin: RNA processing > pre-RNA splicing > U2-type-intron-specific major spliceosome > U1/U2/U4/U5-associated Sm accessory ribonucleoprotein complex
